A KEGG organism pathway
Organism: Haploplasma axanthum (Prokaryotes > Bacteria > Mycoplasmatota > Haploplasma)
The steps and any description are KEGG's general ones. This genome's genes are matched to them by orthology.

Genes:
lacZ_2 (NCTC10138_01505): Beta-galactosidase [K01190; EC 3.2.1.23]
lacZ_1 (NCTC10138_00204): Beta-galactosidase [K01190; EC 3.2.1.23]
NCTC10138_00681: N-acetyl-beta-hexosaminidase [K12373; EC 3.2.1.52]
NCTC10138_00137: N-acetyl-beta-hexosaminidase [K12373; EC 3.2.1.52]
NCTC10138_01503: Alpha-L-fucosidase [K01206; EC 3.2.1.51]

Name of this pathway: Other glycan degradation - Haploplasma axanthum
KEGG pathway aaxa00511
Class: Metabolism > Glycan biosynthesis and metabolism
